Organism: Sphaeramia orbicularis. Proteins placed by automatic annotation (unreviewed entries).

Member: aldose 1-epimerase (EC 5.1.3.3). Genes: galm (A0A673AXB0)
  alpha-D-glucose = beta-D-glucose [RHEA:10264]
  alpha-D-galactose = beta-D-galactose [RHEA:28675]
Member: UDP-glucose--hexose-1-phosphate uridylyltransferase (EC 2.7.7.12). Genes: galt (A0A673A9V5)
  alpha-D-galactose 1-phosphate + UDP-alpha-D-glucose = alpha-D-glucose 1-phosphate + UDP-alpha-D-galactose [RHEA:13989]
Member: UDP-glucose 4-epimerase (EC 5.1.3.2); UDP-N-acetylglucosamine 4-epimerase (EC 5.1.3.7). Genes: gale (A0A673BV09)
  UDP-alpha-D-glucose = UDP-alpha-D-galactose [RHEA:22168]
  UDP-N-acetyl-alpha-D-glucosamine = UDP-N-acetyl-alpha-D-galactosamine [RHEA:20517]

Pathway: galactose metabolism (carbohydrate metabolism) in Sphaeramia orbicularis.
